One subsystem of Gut microbiome atlas model msp_1037, a genome-scale metabolic model of unclassified Clostridiales 2 (metagenomic species pangenome msp_1037): 5 reactions.
The model file names no subsystems; reactions are grouped by the subsystem or pathway that their identifiers have in BiGG, VMH, KEGG or MetaCyc, so a group may be only a fragment of its pathway.

- H2O + 4-Nitrophenyl phosphate -> Phosphate + H+ + PNP in the cytosol. 4-Nitrophenyl phosphate phosphohydrolase (EC 3.1.3.1, 3.1.3.2, 3.1.3.41), no gene assigned.
- NADPH + H+ + Chinone -> NADP + Quinol in the cytosol. NADPH:p-benzoquinone oxidoreductase (EC 1.6.5.6, 1.6.5.2), no gene assigned.
- NADH + O2 + H+ + Vanillate -> H2O + NAD + Formaldehyde + Protocatechuate in the cytosol. vanillate:oxygen oxidoreductase (demethylating) (EC 1.14.13.82), no gene assigned.
- H2O + Benzamide -> NH3 + Benzoate in the cytosol. Acylamide aminohydrolase (EC 3.5.1.4), no gene assigned.
- 2 H2O + Cyanobenzene <-> NH3 + Benzoate in the cytosol. Nitrile aminohydrolase (EC 3.5.5.1), no gene assigned.

Subsystem: Aminobenzoate degradation